Pathway: Lipoic acid metabolism - Halomicrobium sp. LC1Hm
KEGG pathway hall00785
Organism: Halomicrobium sp. LC1Hm (Prokaryotes > Archaea > Methanobacteriota > Halomicrobium)
Genes are placed on KEGG's reference pathway by orthology. The organism may not use every step.
Class: Metabolism > Metabolism of cofactors and vitamins

Pyruvate oxidation, pyruvate => acetyl-CoA (module M00307, complete in this genome):
1) Pyruvate + Thiamin diphosphate => 2-(alpha-Hydroxyethyl)thiamine diphosphate. Pyruvate + Thiamin diphosphate <=> 2-(alpha-Hydroxyethyl)thiamine diphosphate + CO2 (R00014, EC 1.2.4.1). Catalysed by pyruvate dehydrogenase E1 component subunit alpha: pdhA (LC1Hm_3183); pyruvate dehydrogenase E1 component subunit beta: pdhB (LC1Hm_3184).
2) 2-(alpha-Hydroxyethyl)thiamine diphosphate + Enzyme N6-(lipoyl)lysine <=> [Dihydrolipoyllysine-residue acetyltransferase] S-acetyldihydrolipoyllysine + Thiamin diphosphate (R03270, EC 1.2.4.1). Catalysed by pyruvate dehydrogenase E1 component subunit alpha: pdhA; pyruvate dehydrogenase E1 component subunit beta: pdhB.
3) [Dihydrolipoyllysine-residue acetyltransferase] S-acetyldihydrolipoyllysine => Acetyl-CoA + Enzyme N6-(dihydrolipoyl)lysine. Acetyl-CoA + Enzyme N6-(dihydrolipoyl)lysine <=> CoA + [Dihydrolipoyllysine-residue acetyltransferase] S-acetyldihydrolipoyllysine (R02569, EC 2.3.1.12). Catalysed by pyruvate dehydrogenase E2 component (dihydrolipoyllysine-residue acetyltransferase): pdhC (LC1Hm_3185).
  Alternative to steps 1-3: Pyruvate => Acetyl-CoA. Pyruvate + CoA + NAD+ <=> Acetyl-CoA + CO2 + NADH + H+ (R00209, EC 1.2.1.104). Catalysed by pyruvate dehydrogenase E1 component subunit alpha: pdhA; pyruvate dehydrogenase E1 component subunit beta: pdhB; dihydrolipoyl dehydrogenase: lpd (LC1Hm_0245); pyruvate dehydrogenase E2 component (dihydrolipoyllysine-residue acetyltransferase): pdhC. Alternatively: 2 Reduced ferredoxin + Acetyl-CoA + CO2 + 2 H+ <=> 2 Oxidized ferredoxin + Pyruvate + CoA (R01196, EC 1.2.7.1). Catalysed by pyruvate ferredoxin oxidoreductase alpha subunit: porA (LC1Hm_1668); pyruvate ferredoxin oxidoreductase beta subunit: porB (LC1Hm_1667).
4) Enzyme N6-(dihydrolipoyl)lysine <=> Enzyme N6-(lipoyl)lysine. Enzyme N6-(dihydrolipoyl)lysine + NAD+ <=> Enzyme N6-(lipoyl)lysine + NADH + H+ (R07618, EC 1.8.1.4). Catalysed by dihydrolipoyl dehydrogenase: lpd.

Glycine cleavage system (module M00621, complete in this genome):
1) Glycine + Lipoylprotein <=> [Protein]-S8-aminomethyldihydrolipoyllysine + CO2 (R03425, EC 1.4.4.2). Catalysed by glycine cleavage system P protein (glycine dehydrogenase) subunit 1: gcvPA (LC1Hm_1217); glycine cleavage system P protein (glycine dehydrogenase) subunit 2: gcvPB (LC1Hm_1218).
2) [Protein]-S8-aminomethyldihydrolipoyllysine + Tetrahydrofolate <=> Dihydrolipoylprotein + 5,10-Methylenetetrahydrofolate + Ammonia (R04125, EC 2.1.2.10). Catalysed by glycine cleavage system T protein (aminomethyltransferase): gcvT2 (LC1Hm_2797), gcvT (LC1Hm_1214).
3) Dihydrolipoylprotein <=> Lipoylprotein. Dihydrolipoylprotein + NAD+ <=> Lipoylprotein + NADH + H+ (R03815, EC 1.8.1.4). Catalysed by dihydrolipoyl dehydrogenase: lpd.
4) From the substrate of step 2: Glycine + Tetrahydrofolate => Ammonia + 5,10-Methylenetetrahydrofolate. Glycine + Tetrahydrofolate + NAD+ <=> 5,10-Methylenetetrahydrofolate + Ammonia + CO2 + NADH + H+ (R01221, EC 1.4.1.27). Catalysed by glycine cleavage system P protein (glycine dehydrogenase) subunit 1: gcvPA; glycine cleavage system P protein (glycine dehydrogenase) subunit 2: gcvPB; dihydrolipoyl dehydrogenase: lpd; glycine cleavage system T protein (aminomethyltransferase): gcvT2, gcvT; glycine cleavage system H protein: gcvH (LC1Hm_1215).

Lipoic acid biosynthesis, plants and bacteria, octanoyl-ACP => dihydrolipoyl-E2/H (module M00881, partly present):
1) Octanoyl-[acp] => [Lipoyl-carrier protein E2]-N6-octanoyl-L-lysine. Reaction R12427. No gene is listed for this step.
2) [Lipoyl-carrier protein E2]-N6-octanoyl-L-lysine => Enzyme N6-(dihydrolipoyl)lysine. [Lipoyl-carrier protein E2]-N6-octanoyl-L-lysine + [Fe-S] cluster scaffold protein carrying a [4Fe-4S]2+ cluster + 2 S-Adenosyl-L-methionine + 2 Reduced [2Fe-2S] ferredoxin + 8 H+ <=> Enzyme N6-(dihydrolipoyl)lysine + [Fe-S] cluster scaffold protein + 2 Hydrogen sulfide + 4 Fe2+ + 2 L-Methionine + 2 5'-Deoxyadenosine + 2 Oxidized [2Fe-2S] ferredoxin (R12423, EC 2.8.1.8). Catalysed by lipoyl synthase: lipA (LC1Hm_3181).
3) From the substrate of step 1: Octanoyl-[acp] => [Glycine cleavage system H]-N6-octanoyl-L-lysine. Reaction R12428. No gene is listed for this step.
4) [Glycine cleavage system H]-N6-octanoyl-L-lysine => Dihydrolipoylprotein. [Glycine cleavage system H]-N6-octanoyl-L-lysine + [Fe-S] cluster scaffold protein carrying a [4Fe-4S]2+ cluster + 2 S-Adenosyl-L-methionine + 2 Reduced [2Fe-2S] ferredoxin + 8 H+ <=> Dihydrolipoylprotein + [Fe-S] cluster scaffold protein + 2 Hydrogen sulfide + 4 Fe2+ + 2 L-Methionine + 2 5'-Deoxyadenosine + 2 Oxidized [2Fe-2S] ferredoxin (R12424, EC 2.8.1.8). Catalysed by lipoyl synthase: lipA.

Further reactions:
  Dihydrolipoylprotein => Enzyme N6-(dihydrolipoyl)lysine. Dihydrolipoylprotein + Lipoyl-carrier protein E2 <=> Glycine cleavage system H + Enzyme N6-(dihydrolipoyl)lysine (R12432, EC 2.3.1.204). Catalysed by lipoyl-[GcvH]:protein N-lipoyltransferase: lplA2 (LC1Hm_2749).
  (R)-Lipoate => Lipoyl-AMP. ATP + (R)-Lipoate <=> Diphosphate + Lipoyl-AMP (R07770, EC 6.3.1.20). Catalysed by lipoate---protein ligase: lplA (LC1Hm_2732).
  Octanoic acid => [Lipoyl-carrier protein E2]-N6-octanoyl-L-lysine. ATP + Octanoic acid + Lipoyl-carrier protein E2 <=> [Lipoyl-carrier protein E2]-N6-octanoyl-L-lysine + AMP + Diphosphate (R12429, EC 6.3.1.20). Catalysed by lipoate---protein ligase: lplA.
  (R)-Lipoate => Lipoylprotein. ATP + (R)-Lipoate + Glycine cleavage system H <=> Lipoylprotein + AMP + Diphosphate (R12433, EC 6.3.1.20). Catalysed by lipoate---protein ligase: lplA.
  Dihydrolipoate => Dihydrolipoyl-AMP. ATP + Dihydrolipoate <=> Dihydrolipoyl-AMP + Diphosphate (R12434). Catalysed by lipoate---protein ligase: lplA.
  (R)-Lipoate => Enzyme N6-(lipoyl)lysine. ATP + (R)-Lipoate + Lipoyl-carrier protein E2 <=> Enzyme N6-(lipoyl)lysine + AMP + Diphosphate (R12449, EC 6.3.1.20). Catalysed by lipoate---protein ligase: lplA.

Modules complete in this genome:
  Glycine cleavage system (M00621)
  Pyruvate oxidation, pyruvate => acetyl-CoA (M00307)
